Pathway: Fructose and mannose metabolism - Flavobacterium fluviale
KEGG pathway ffl00051
Organism: Flavobacterium fluviale (Prokaryotes > Bacteria > Bacteroidota > Flavobacterium)
The steps and any description are KEGG's general ones. This genome's genes are matched to them by orthology.
Class: Metabolism > Carbohydrate metabolism

GDP-Man biosynthesis, Fru-6P => GDP-Man (module M01000, complete in this genome)
(1) D-Fructose 6-phosphate <=> D-Mannose 6-phosphate. D-Mannose 6-phosphate <=> D-Fructose 6-phosphate (R00772, EC 5.3.1.8). Catalysed by mannose-6-phosphate isomerase: HYN86_01365.
(2) D-Mannose 6-phosphate <=> D-Mannose 1-phosphate (R01818, EC 5.4.2.8). Catalysed by phosphomannomutase: glmM (HYN86_18130).
(3) D-Mannose 1-phosphate => GDP-mannose. GTP + D-Mannose 1-phosphate <=> Diphosphate + GDP-mannose (R00885, EC 2.7.7.13). Catalysed by mannose-1-phosphate guanylyltransferase: HYN86_01755, HYN86_18770.

GDP-L-Fuc biosynthesis, GDP-Man => GDP-L-Fuc (module M01016, complete in this genome)
(1) GDP-mannose => GDP-4-dehydro-6-deoxy-D-mannose. GDP-mannose <=> GDP-4-dehydro-6-deoxy-D-mannose + H2O (R00888, EC 4.2.1.47). Catalysed by GDPmannose 4,6-dehydratase: gmd (HYN86_18760), gmd (HYN86_01635).
(2) GDP-4-dehydro-6-deoxy-D-mannose => GDP-L-fucose. GDP-L-fucose + NADP+ <=> GDP-4-dehydro-6-deoxy-D-mannose + NADPH + H+ (R05692, EC 1.1.1.271). Catalysed by GDP-L-fucose synthase: HYN86_18765, HYN86_01630.

Further reactions
- D-Fructose => D-Fructose 6-phosphate. ATP + D-Fructose <=> ADP + D-Fructose 6-phosphate (R00760, EC 2.7.1.4). Catalysed by fructokinase: HYN86_15910.
- D-Fructose 6-phosphate => D-Fructose 1,6-bisphosphate. ATP + D-Fructose 6-phosphate <=> ADP + D-Fructose 1,6-bisphosphate (R00756, EC 2.7.1.11). Catalysed by 6-phosphofructokinase 1: pfkA (HYN86_18555).
- D-Fructose 1,6-bisphosphate => D-Fructose 6-phosphate. D-Fructose 1,6-bisphosphate + H2O <=> D-Fructose 6-phosphate + Orthophosphate (R00762, EC 3.1.3.11). Catalysed by fructose-1,6-bisphosphatase I: HYN86_02590.
- D-Fructose 1,6-bisphosphate <=> D-Glyceraldehyde 3-phosphate. D-Fructose 1,6-bisphosphate <=> Glycerone phosphate + D-Glyceraldehyde 3-phosphate (R01068, EC 4.1.2.13). Catalysed by fructose-bisphosphate aldolase, class I: HYN86_04265; fructose-bisphosphate aldolase, class II: HYN86_06780.
- D-Glyceraldehyde 3-phosphate <=> Glycerone phosphate (R01015, EC 5.3.1.1). Catalysed by triosephosphate isomerase (TIM): HYN86_12505.
- D-Fructose 1-phosphate <=> Glycerone phosphate + D-Glyceraldehyde (R02568, EC 4.1.2.13). Catalysed by fructose-bisphosphate aldolase, class I: HYN86_04265; fructose-bisphosphate aldolase, class II: HYN86_06780.
- 1,4-beta-D-Mannan => D-Mannose. 1,4-beta-D-Mannan + (n-1) H2O <=> n D-Mannose (R01332, EC 3.2.1.78). Catalysed by mannan endo-1,4-beta-mannosidase: HYN86_20430; mannan endo-1,4-beta-mannosidase: HYN86_20455.
- L-Rhamnose <=> L-Rhamnulose (R02437, EC 5.3.1.14). Catalysed by L-rhamnose isomerase / sugar isomerase: HYN86_17230.
- alpha-D-Glucose <=> D-Fructose (R00878, EC 5.3.1.5). Catalysed by xylose isomerase: xylA (HYN86_09605).
- D-Allose 6-phosphate <=> D-Allulose 6-phosphate (R09030, EC 5.3.1.6). Catalysed by ribose 5-phosphate isomerase B: rpiB (HYN86_04600).
- L-Fucose => L-Fucono-1,5-lactone. L-Fucose + NAD+ <=> L-Fucono-1,5-lactone + NADH + H+ (R08926, EC 1.1.1.122). Catalysed by D-threo-aldose 1-dehydrogenase: HYN86_18065.
- L-Fucono-1,5-lactone => L-Fuconate. L-Fucono-1,5-lactone + H2O <=> L-Fuconate (R10689, EC 3.1.1.120). Catalysed by L-fucono-1,5-lactonase: HYN86_16940.
- beta-L-Fucopyranose => L-Fucono-1,5-lactone. beta-L-Fucopyranose + NADP+ <=> L-Fucono-1,5-lactone + NADPH + H+ (R13105, EC 1.1.1.435). Catalysed by L-fucose dehydrogenase: HYN86_16945, HYN86_05075.

Modules complete in this genome
- GDP-L-Fuc biosynthesis, GDP-Man => GDP-L-Fuc (M01016)
- GDP-Man biosynthesis, Fru-6P => GDP-Man (M01000)
